L-leucine biosynthesis in Methanoculleus thermophilus

Class: Amino-acid biosynthesis. Proteins placed by automatic annotation (unreviewed entries).

Sub-pathway: L-leucine from 3-methyl-2-oxobutanoate
Step 2 of 4: 3-isopropylmalate dehydratase (EC 4.2.1.33). Genes: leuC (SAMN04488571_101359, A0A1G8XBJ3), leuD (SAMN04488571_101360, A0A1G8XCJ8), leuC (SAMN04488571_10822, A0A1G9B604)
  (2R,3S)-3-isopropylmalate = (2S)-2-isopropylmalate [RHEA:32287]
Step 4 of 4: branched-chain-amino-acid transaminase (EC 2.6.1.42). Genes: ilvE (SAMN04488571_10220, A0A1G8XRL2)
  L-leucine + 2-oxoglutarate = 4-methyl-2-oxopentanoate + L-glutamate [RHEA:18321]
  L-valine + 2-oxoglutarate = 3-methyl-2-oxobutanoate + L-glutamate [RHEA:24813]
  L-isoleucine + 2-oxoglutarate = (S)-3-methyl-2-oxopentanoate + L-glutamate [RHEA:24801]
